XMP biosynthesis via de novo pathway in Polynucleobacter antarcticus

Class: Purine metabolism. Proteins placed by automatic annotation (unreviewed entries).

Sub-pathway: XMP from IMP
Step 1 of 1: IMP dehydrogenase (EC 1.1.1.205). Genes: guaB (DCO16_07430, A0A6M9PRD7)
  IMP + NAD(+) + H2O = XMP + NADH + H(+) [RHEA:11708]
